MapMan bin: Cytoskeleton organisation > actin and tubulin folding > post-CCT Tubulin folding pathway > TFC tubulin folding cofactors > cofactor (TFC-B)
Species: Physcomitrium patens
Database: MapMan bin assignment (PLAZA 5.0)
Identifier: 20.3.3.1.2
Parent bin: Cytoskeleton organisation > actin and tubulin folding > post-CCT Tubulin folding pathway > TFC tubulin folding cofactors

Genes assigned to this bin (1):
- LOC112290165 (tubulin-folding cofactor B)
